Organism: Cicer arietinum

Inferred computationally, by protein orthology, from the curated rice pathway; names of forms and residue numbers follow that pathway's proteins.

Steps, following the curated links (steps without a link are placed after those that make their inputs):

Step 1: Fructose 1,6-bisphosphate <=> dihydroxyacetone phosphate + glyceraldehyde 3-phosphate [cytosol]
Inputs: F1,6PP
Outputs: DHAP + GA3P
Compartment: cytosol
Catalyst: fructose-bisphosphate aldolase, fructose-bisphosphate aldolase activity (EC 4.1.2.13)
Where:
  F1,6PP = beta-D-fructofuranose 1,6-bisphosphate(4-)
  DHAP = glycerone phosphate(2-)
  GA3P = D-glyceraldehyde 3-phosphate(2-)
  fructose-bisphosphate aldolase = any of Homologues of fructose-bisphospate aldolase (LOC_OS01G67860.1)
  Homologues of fructose-bisphospate aldolase (LOC_OS01G67860.1) = any of Ca_20130, Ca_27205, Ca_09753, Ca_00767
Followed by: step 2
Leads on, in another pathway, to: Fructose-bisphosphatase; D-glyceraldehyde 3-phosphate <=> dihydroxyacetone phosphate

Step 2: D-glyceraldehyde 3-phosphate + NAD+ + orthophosphate <=> 1,3-bisphospho-D-glycerate + NADH + H+ [cytosol]
Inputs: GA3P + NAD+ + Pi
Outputs: 1,3BPG + NADH + H+
Compartment: cytosol
Catalyst: Homologues of glyceraldehyde-3-phosphate dehydrogenase (LOC_OS08G03290.1), glyceraldehyde-3-phosphate dehydrogenase (NAD+) (phosphorylating) activity (EC 1.2.1.12)
Where:
  1,3BPG = 3-phosphonato-D-glyceroyl phosphate(4-)
  Homologues of glyceraldehyde-3-phosphate dehydrogenase (LOC_OS08G03290.1) = any of Ca_22679, Ca_11318, Ca_14681, Ca_08775
Followed by: step 3
Leads on, in another pathway, to: 1,3-bisphospho-D-glycerate + ADP <=> 3-phosphoglycerate + ATP; Fructose 1,6-bisphosphate <=> dihydroxyacetone phosphate + glyceraldehyde 3-phosphate

Step 3: 1,3-bisphospho-D-glycerate + ADP <=> 3-phosphoglycerate + ATP [cytosol]
Inputs: 1,3BPG + ADP
Outputs: 3PG + ATP
Compartment: cytosol
Catalyst: phosphoglycerate kinase, phosphoglycerate kinase activity (EC 2.7.2.3)
Where:
  3PG = 3-phosphonato-D-glycerate(3-)
  phosphoglycerate kinase = any of Homologues of phosphoglycerate kinase (LOC_OS02G07260.1)
  Homologues of phosphoglycerate kinase (LOC_OS02G07260.1) = any of Ca_22672, Ca_22989, Ca_22673
Leads on, in another pathway, to: Glyceraldehyde-3-phosphate dehydrogenase (NAD(P)) (phosphorylating)

Step 4: alpha-D-glucose 6-phosphate <=> fructose-6-phosphate [cytosol]
Inputs: G6P
Outputs: Fru(6)P
Compartment: cytosol
Catalyst: glucose 6-phosphate isomerases, glucose-6-phosphate isomerase activity (EC 5.3.1.9)
Where:
  G6P = alpha-D-glucose 6-phosphate(2-)
  Fru(6)P = beta-D-fructofuranose 6-phosphate(2-)
  glucose 6-phosphate isomerases = any of Ca_10559
Follows, from another pathway: Phosphoglucomutase

Members (12): Ca_00767, Ca_08775, Ca_09753, Ca_10559, Ca_11318, Ca_14681, Ca_20130, Ca_22672, Ca_22673, Ca_22679, Ca_22989, Ca_27205

These steps make up the pathway: Cytosolic glycolysis
Plant Reactome R-CAR-1119570; GO: glycolytic process (GO:0006096)

Parent pathway: Carbohydrate metabolism